MapMan bin: Plant reproduction > gametogenesis > male gametophyt > regulatory protein (DAZ)
Species: Glycine max
Database: MapMan bin assignment (MapMan store resource 533)
Identifier: 28.2.2.2
Parent bin: Plant reproduction > gametogenesis > male gametophyt

Genes assigned to this bin (2):
- LOC100792631 (zinc finger protein ZAT3)
- LOC102665516 (zinc finger protein ZAT3)
